A KEGG organism pathway
Organism: Faecalibaculum rodentium (Prokaryotes > Bacteria > other Bacillota > Faecalibaculum)
The steps and any description are KEGG's general ones. This genome's genes are matched to them by orthology.

Reactions
- L-Tyrosine => L-Tyrosyl-tRNA(Tyr). ATP + L-Tyrosine + tRNA(Tyr) <=> AMP + Diphosphate + L-Tyrosyl-tRNA(Tyr) (R02918, EC 6.1.1.1). Catalysed by tyrosyl-tRNA synthetase: AALO17_11310.
- L-Alanine => L-Alanyl-tRNA. ATP + L-Alanine + tRNA(Ala) <=> AMP + Diphosphate + L-Alanyl-tRNA (R03038, EC 6.1.1.7). Catalysed by alanyl-tRNA synthetase: AALO17_08520.
- L-Arginine => L-Arginyl-tRNA(Arg). ATP + L-Arginine + tRNA(Arg) <=> AMP + Diphosphate + L-Arginyl-tRNA(Arg) (R03646, EC 6.1.1.19). Catalysed by arginyl-tRNA synthetase: AALO17_27850.
- L-Asparagine => L-Asparaginyl-tRNA(Asn). ATP + L-Asparagine + tRNA(Asn) <=> AMP + Diphosphate + L-Asparaginyl-tRNA(Asn) (R03648, EC 6.1.1.22). Catalysed by asparaginyl-tRNA synthetase: AALO17_20040.
- L-Asparaginyl-tRNA(Asn) => L-Aspartyl-tRNA(Asn). L-Asparaginyl-tRNA(Asn) + L-Glutamate + Orthophosphate + ADP <=> L-Aspartyl-tRNA(Asn) + L-Glutamine + ATP + H2O (R04212, EC 6.3.5.6). Catalysed by aspartyl-tRNA(Asn)/glutamyl-tRNA(Gln) amidotransferase subunit A: AALO17_18280; aspartyl-tRNA(Asn)/glutamyl-tRNA(Gln) amidotransferase subunit B: AALO17_18270; aspartyl-tRNA(Asn)/glutamyl-tRNA(Gln) amidotransferase subunit C: AALO17_18290.
- L-Cysteine => L-Cysteinyl-tRNA(Cys). ATP + L-Cysteine + tRNA(Cys) <=> AMP + Diphosphate + L-Cysteinyl-tRNA(Cys) (R03650, EC 6.1.1.16). Catalysed by cysteinyl-tRNA synthetase: AALO17_14020.
- L-Glutamate => L-Glutamyl-tRNA(Gln). ATP + L-Glutamate + tRNA(Gln) <=> AMP + Diphosphate + L-Glutamyl-tRNA(Gln) (R03651, EC 6.1.1.24). Catalysed by nondiscriminating glutamyl-tRNA synthetase: AALO17_19880.
- Glutaminyl-tRNA => L-Glutamyl-tRNA(Gln). Glutaminyl-tRNA + L-Glutamate + Orthophosphate + ADP <=> L-Glutamyl-tRNA(Gln) + L-Glutamine + ATP + H2O (R03905, EC 6.3.5.7). Catalysed by aspartyl-tRNA(Asn)/glutamyl-tRNA(Gln) amidotransferase subunit A: AALO17_18280; aspartyl-tRNA(Asn)/glutamyl-tRNA(Gln) amidotransferase subunit B: AALO17_18270; aspartyl-tRNA(Asn)/glutamyl-tRNA(Gln) amidotransferase subunit C: AALO17_18290.
- Glycine => Glycyl-tRNA(Gly). ATP + Glycine + tRNA(Gly) <=> AMP + Diphosphate + Glycyl-tRNA(Gly) (R03654, EC 6.1.1.14). Catalysed by glycyl-tRNA synthetase: AALO17_10940.
- L-Histidine => L-Histidyl-tRNA(His). ATP + L-Histidine + tRNA(His) <=> AMP + Diphosphate + L-Histidyl-tRNA(His) (R03655, EC 6.1.1.21). Catalysed by histidyl-tRNA synthetase: AALO17_12240.
- L-Isoleucine => L-Isoleucyl-tRNA(Ile). ATP + L-Isoleucine + tRNA(Ile) <=> AMP + Diphosphate + L-Isoleucyl-tRNA(Ile) (R03656, EC 6.1.1.5). Catalysed by isoleucyl-tRNA synthetase: AALO17_11470.
- L-Leucine => L-Leucyl-tRNA. ATP + L-Leucine + tRNA(Leu) <=> AMP + Diphosphate + L-Leucyl-tRNA (R03657, EC 6.1.1.4). Catalysed by leucyl-tRNA synthetase: AALO17_11270.
- L-Lysine => L-Lysyl-tRNA. ATP + L-Lysine + tRNA(Lys) <=> AMP + Diphosphate + L-Lysyl-tRNA (R03658, EC 6.1.1.6). Catalysed by lysyl-tRNA synthetase, class II: AALO17_21000.
- L-Methionine => L-Methionyl-tRNA. ATP + L-Methionine + tRNA(Met) <=> AMP + Diphosphate + L-Methionyl-tRNA (R03659, EC 6.1.1.10). Catalysed by methionyl-tRNA synthetase: AALO17_07150.
- L-Methionyl-tRNA + 10-Formyltetrahydrofolate <=> Tetrahydrofolate + N-Formylmethionyl-tRNA (R03940, EC 2.1.2.9). Catalysed by methionyl-tRNA formyltransferase: AALO17_10650.
- L-Phenylalanine => L-Phenylalanyl-tRNA(Phe). ATP + L-Phenylalanine + tRNA(Phe) <=> AMP + Diphosphate + L-Phenylalanyl-tRNA(Phe) (R03660, EC 6.1.1.20). Catalysed by phenylalanyl-tRNA synthetase alpha chain: AALO17_09160; phenylalanyl-tRNA synthetase beta chain: AALO17_09170.
- L-Proline => L-Prolyl-tRNA(Pro). ATP + L-Proline + tRNA(Pro) <=> AMP + Diphosphate + L-Prolyl-tRNA(Pro) (R03661, EC 6.1.1.15). Catalysed by prolyl-tRNA synthetase: AALO17_13410.
- L-Serine => L-Seryl-tRNA(Ser). ATP + L-Serine + tRNA(Ser) <=> AMP + Diphosphate + L-Seryl-tRNA(Ser) (R03662, EC 6.1.1.11). Catalysed by seryl-tRNA synthetase: AALO17_00100.
- L-Threonine => L-Threonyl-tRNA(Thr). ATP + L-Threonine + tRNA(Thr) <=> AMP + Diphosphate + L-Threonyl-tRNA(Thr) (R03663, EC 6.1.1.3). Catalysed by threonyl-tRNA synthetase: AALO17_08990.
- L-Tryptophan => L-Tryptophanyl-tRNA(Trp). ATP + L-Tryptophan + tRNA(Trp) <=> AMP + Diphosphate + L-Tryptophanyl-tRNA(Trp) (R03664, EC 6.1.1.2). Catalysed by tryptophanyl-tRNA synthetase: AALO17_13070.
- L-Valine => L-Valyl-tRNA(Val). ATP + L-Valine + tRNA(Val) <=> AMP + Diphosphate + L-Valyl-tRNA(Val) (R03665, EC 6.1.1.9). Catalysed by valyl-tRNA synthetase: AALO17_13730.
- L-Aspartate => L-Aspartyl-tRNA(Asp). tRNA(Asp) + L-Aspartate + ATP <=> L-Aspartyl-tRNA(Asp) + Diphosphate + AMP (R05577, EC 6.1.1.12). Catalysed by aspartyl-tRNA synthetase: AALO17_12250.
- L-Glutamate => L-Glutamyl-tRNA(Glu). tRNA(Glu) + L-Glutamate + ATP <=> L-Glutamyl-tRNA(Glu) + Diphosphate + AMP (R05578, EC 6.1.1.24). Catalysed by nondiscriminating glutamyl-tRNA synthetase: AALO17_19880.
- L-Serine => L-Seryl-tRNA(Sec). ATP + L-Serine + tRNA(Sec) <=> AMP + Diphosphate + L-Seryl-tRNA(Sec) (R08218, EC 6.1.1.11). Catalysed by seryl-tRNA synthetase: AALO17_00100.

Other genes on the map
- AALO17_t00250: tRNA-Ala [K14218]
- AALO17_t00510: tRNA-Ala [K14218]
- AALO17_t00530: tRNA-Ala [K14218]
- AALO17_t00120: tRNA-Ala [K14218]
- AALO17_t00010: tRNA-Arg [K14219]
- AALO17_t00300: tRNA-Arg [K14219]
- AALO17_t00130: tRNA-Arg [K14219]
- AALO17_t00150: tRNA-Asn [K14220]
- AALO17_t00190: tRNA-Asp [K14221]
- AALO17_t00220: tRNA-Asp [K14221]
- AALO17_t00280: tRNA-Cys [K14222]
- AALO17_t00450: tRNA-Gln [K14223]
- AALO17_t00410: tRNA-Gln [K14223]
- AALO17_t00420: tRNA-Gln [K14223]
- AALO17_t00090: tRNA-Glu [K14224]
- AALO17_t00100: tRNA-Glu [K14224]
- AALO17_t00160: tRNA-Glu [K14224]
- AALO17_t00200: tRNA-Gly [K14225]
- AALO17_t00230: tRNA-Gly [K14225]
- AALO17_t00460: tRNA-Gly [K14225]
- AALO17_t00500: tRNA-Gly [K14225]
- AALO17_t00170: tRNA-His [K14226]
- AALO17_t00520: tRNA-Ile [K14227]
- AALO17_t00540: tRNA-Ile [K14227]
- AALO17_t00320: tRNA-Leu [K14228]
- AALO17_t00340: tRNA-Lys [K14229]
- AALO17_t00350: tRNA-Lys [K14229]
- AALO17_t00490: tRNA-Lys [K14229]
- AALO17_t00060: tRNA-Met [K14230]
- AALO17_t00030: tRNA-Met [K14230]
- AALO17_t00040: tRNA-Met [K14230]
- AALO17_t00070: tRNA-Phe [K14231]
- AALO17_t00020: tRNA-Pro [K14232]
- AALO17_t00080: tRNA-Pro [K14232]
- AALO17_t00550: tRNA-Ser [K14233]
- AALO17_t00050: tRNA-Ser [K14233]
- AALO17_t00180: tRNA-Ser [K14233]
- AALO17_t00310: tRNA-Ser [K14233]
- AALO17_t00210: tRNA-Thr [K14234]
- AALO17_t00480: tRNA-Thr [K14234]
- AALO17_t00330: tRNA-Thr [K14234]
- AALO17_t00260: tRNA-Trp [K14235]
- AALO17_t00440: tRNA-Tyr [K14236]
- AALO17_t00430: tRNA-Val [K14237]
- AALO17_t00470: tRNA-Val [K14237]

The pathway described above: Aminoacyl-tRNA biosynthesis - Faecalibaculum rodentium
KEGG pathway fro00970
Class: Genetic Information Processing > Translation
